Asic2
Organism: Mus musculus (translated from human by orthology)
Evidence: text mining, prediction, high-throughput screens or automatic expansion of pathway diagrams; not curated as such by hand
Identifier: Q925H0
Protein name: Acid-sensing ion channel 2

Text-mined or predicted regulation:
Transcription factors without a cited paper, each regulates transcription of Asic2: Cebpa, Ctcf, E2f1, Egr1, Esr1, Fos, Foxa1, Foxp1, Gata2, Hnf4a, Mitf, Prdm14, Runx1, Stat1, Tal1, Tp53 [PAZAR, DoRothEA confidence D]; Clock, Mbd2, Satb1 [ReMap, DoRothEA confidence D]; Gli1 [RegNetwork, TRED, DoRothEA confidence D]